Aminoacyl-tRNA biosynthesis - Comamonas antarctica
KEGG pathway aant00970
Organism: Comamonas antarctica (Prokaryotes > Bacteria > Betaproteobacteria > Comamonas)
The steps and any description are KEGG's general ones. This genome's genes are matched to them by orthology.
Class: Genetic Information Processing > Translation

## Reactions
- L-Asparaginyl-tRNA(Asn) => L-Aspartyl-tRNA(Asn). L-Asparaginyl-tRNA(Asn) + L-Glutamate + Orthophosphate + ADP <=> L-Aspartyl-tRNA(Asn) + L-Glutamine + ATP + H2O (R04212, EC 6.3.5.6). Catalysed by aspartyl-tRNA(Asn)/glutamyl-tRNA(Gln) amidotransferase subunit A: HUK68_03100, HUK68_03110, HUK68_04335, HUK68_13135, gatA (HUK68_18165), HUK68_20215; aspartyl-tRNA(Asn)/glutamyl-tRNA(Gln) amidotransferase subunit B: gatB (HUK68_18170); aspartyl-tRNA(Asn)/glutamyl-tRNA(Gln) amidotransferase subunit C: gatC (HUK68_18160).
- Glutaminyl-tRNA => L-Glutamyl-tRNA(Gln). Glutaminyl-tRNA + L-Glutamate + Orthophosphate + ADP <=> L-Glutamyl-tRNA(Gln) + L-Glutamine + ATP + H2O (R03905, EC 6.3.5.7). Catalysed by aspartyl-tRNA(Asn)/glutamyl-tRNA(Gln) amidotransferase subunit A: HUK68_03100, HUK68_03110, HUK68_04335, HUK68_13135, gatA, HUK68_20215; aspartyl-tRNA(Asn)/glutamyl-tRNA(Gln) amidotransferase subunit B: gatB; aspartyl-tRNA(Asn)/glutamyl-tRNA(Gln) amidotransferase subunit C: gatC.
- L-Glutamate => L-Glutamyl-tRNA(Glu). tRNA(Glu) + L-Glutamate + ATP <=> L-Glutamyl-tRNA(Glu) + Diphosphate + AMP (R05578, EC 6.1.1.17). Catalysed by glutamyl-tRNA synthetase: HUK68_07475.

## Other genes on the map
- HUK68_00920: tRNA-Ala [K14218]
- HUK68_00945: tRNA-Ala [K14218]
- HUK68_06420: tRNA-Ala [K14218]
- HUK68_06445: tRNA-Ala [K14218]
- HUK68_07480: tRNA-Ala [K14218]
- HUK68_07495: tRNA-Ala [K14218]
- HUK68_07510: tRNA-Ala [K14218]
- HUK68_17030: tRNA-Ala [K14218]
- HUK68_17055: tRNA-Ala [K14218]
- HUK68_17080: tRNA-Ala [K14218]
- HUK68_17105: tRNA-Ala [K14218]
- HUK68_17130: tRNA-Ala [K14218]
- HUK68_03515: tRNA-Arg [K14219]
- HUK68_03890: tRNA-Arg [K14219]
- HUK68_03900: tRNA-Arg [K14219]
- HUK68_11735: tRNA-Arg [K14219]
- HUK68_15255: tRNA-Arg [K14219]
- HUK68_17825: tRNA-Arg [K14219]
- HUK68_12680: tRNA-Asn [K14220]
- HUK68_12685: tRNA-Asn [K14220]
- HUK68_12690: tRNA-Asn [K14220]
- HUK68_07490: tRNA-Asp [K14221]
- HUK68_07505: tRNA-Asp [K14221]
- HUK68_07520: tRNA-Asp [K14221]
- HUK68_07005: tRNA-Cys [K14222]
- HUK68_07935: tRNA-Gln [K14223]
- HUK68_15440: tRNA-Gln [K14223]
- HUK68_07485: tRNA-Glu [K14224]
- HUK68_07500: tRNA-Glu [K14224]
- HUK68_07515: tRNA-Glu [K14224]
- HUK68_06990: tRNA-Gly [K14225]
- HUK68_06995: tRNA-Gly [K14225]
- HUK68_07000: tRNA-Gly [K14225]
- HUK68_07015: tRNA-Gly [K14225]
- HUK68_09980: tRNA-Gly [K14225]
- HUK68_17815: tRNA-Gly [K14225]
- HUK68_11535: tRNA-His [K14226]
- HUK68_11585: tRNA-His [K14226]
- HUK68_00915: tRNA-Ile [K14227]
- HUK68_00940: tRNA-Ile [K14227]
- HUK68_06415: tRNA-Ile [K14227]
- HUK68_06440: tRNA-Ile [K14227]
- HUK68_17035: tRNA-Ile [K14227]
- HUK68_17060: tRNA-Ile [K14227]
- HUK68_17085: tRNA-Ile [K14227]
- HUK68_17110: tRNA-Ile [K14227]
- HUK68_17135: tRNA-Ile [K14227]
- HUK68_05470: tRNA-Leu [K14228]
- HUK68_06695: tRNA-Leu [K14228]
- HUK68_07020: tRNA-Leu [K14228]
- HUK68_13155: tRNA-Leu [K14228]
- HUK68_13160: tRNA-Leu [K14228]
- HUK68_13185: tRNA-Leu [K14228]
- HUK68_14280: tRNA-Leu [K14228]
- HUK68_08470: tRNA-Lys [K14229]
- HUK68_14915: tRNA-Lys [K14229]
- HUK68_14920: tRNA-Lys [K14229]
- HUK68_14925: tRNA-Lys [K14229]
- HUK68_01270: tRNA-Met [K14230]
- HUK68_02630: tRNA-Met [K14230]
- HUK68_02635: tRNA-Met [K14230]
- HUK68_08655: tRNA-Met [K14230]
- HUK68_15385: tRNA-Ile [K14230]
- HUK68_17730: tRNA-Phe [K14231]
- HUK68_06965: tRNA-Pro [K14232]
- HUK68_11180: tRNA-Pro [K14232]
- HUK68_11305: tRNA-Pro [K14232]
- HUK68_15680: tRNA-Pro [K14232]
- HUK68_03885: tRNA-Ser [K14233]
- HUK68_04715: tRNA-Ser [K14233]
- HUK68_06350: tRNA-Ser [K14233]
- HUK68_07050: tRNA-Ser [K14233]
- HUK68_08055: tRNA-Thr [K14234]
- HUK68_15770: tRNA-Thr [K14234]
- HUK68_17810: tRNA-Thr [K14234]
- HUK68_17800: tRNA-Trp [K14235]
- HUK68_17820: tRNA-Tyr [K14236]
- HUK68_08910: tRNA-Val [K14237]
- HUK68_08915: tRNA-Val [K14237]
- HUK68_08920: tRNA-Val [K14237]
- HUK68_11595: tRNA-Val [K14237]
- HUK68_11935: tRNA-Val [K14237]
- HUK68_11995: tRNA-Val [K14237]
- HUK68_08505: tRNA-Sec [K14238]
